A KEGG organism pathway
Organism: Elioraea tepida (Prokaryotes > Bacteria > Alphaproteobacteria > Elioraea)
Genes are placed on KEGG's reference pathway by orthology. The organism may not use every step.

Reactions:
  1D-myo-Inositol 3-phosphate => myo-Inositol. 1D-myo-Inositol 3-phosphate + H2O <=> myo-Inositol + Orthophosphate (R01187, EC 3.1.3.25). Catalysed by myo-inositol-1(or 4)-monophosphatase: KO353_05145, KO353_10730.
  Inositol 1-phosphate => myo-Inositol. Inositol 1-phosphate + H2O <=> myo-Inositol + Orthophosphate (R01185, EC 3.1.3.25). Catalysed by myo-inositol-1(or 4)-monophosphatase: KO353_05145, KO353_10730.
  myo-Inositol <=> 2,4,6/3,5-Pentahydroxycyclohexanone. myo-Inositol + NAD+ <=> 2,4,6/3,5-Pentahydroxycyclohexanone + NADH + H+ (R01183, EC 1.1.1.18). Catalysed by myo-inositol 2-dehydrogenase / D-chiro-inositol 1-dehydrogenase: iolG (KO353_10740).
  2,4,6/3,5-Pentahydroxycyclohexanone <=> 3D-3,5/4-Trihydroxycyclohexane-1,2-dione. 2,4,6/3,5-Pentahydroxycyclohexanone <=> 3D-3,5/4-Trihydroxycyclohexane-1,2-dione + H2O (R02782, EC 4.2.1.44). Catalysed by inosose dehydratase: iolE (KO353_10750).
  3D-3,5/4-Trihydroxycyclohexane-1,2-dione => 5-Deoxy-D-glucuronate. 3D-3,5/4-Trihydroxycyclohexane-1,2-dione + H2O <=> 5-Deoxy-D-glucuronate (R08603, EC 3.7.1.22). Catalysed by 3D-(3,5/4)-trihydroxycyclohexane-1,2-dione acylhydrolase (decyclizing): iolD (KO353_10745).
  Glycerone phosphate => D-Glyceraldehyde 3-phosphate. D-Glyceraldehyde 3-phosphate <=> Glycerone phosphate (R01015, EC 5.3.1.1). Catalysed by triosephosphate isomerase (TIM): tpiA (KO353_00750).
  myo-Inositol 4-phosphate => myo-Inositol. myo-Inositol 4-phosphate + H2O <=> myo-Inositol + Orthophosphate (R01186, EC 3.1.3.25). Catalysed by myo-inositol-1(or 4)-monophosphatase: KO353_05145, KO353_10730.
  1D-chiro-Inositol <=> 1-Keto-D-chiro-inositol. 1D-chiro-Inositol + NAD+ <=> 1-Keto-D-chiro-inositol + NADH + H+ (R09951, EC 1.1.1.369). Catalysed by myo-inositol 2-dehydrogenase / D-chiro-inositol 1-dehydrogenase: iolG.

The pathway described above: Inositol phosphate metabolism - Elioraea tepida
KEGG pathway elio00562
Class: Metabolism > Carbohydrate metabolism
